L-cysteine biosynthesis in Rubripirellula tenax

Class: Amino-acid biosynthesis. Proteins placed by automatic annotation (unreviewed entries).

Other members. Genes: cysE (Poly51_56680, A0A5C6EBB8)
